EMBL GEMs Algoriphagus zhangzhouensis DSM 25035, a genome-scale metabolic model of Algoriphagus zhangzhouensis DSM 25035: subsystems with one or two reactions
The model file names no subsystems; reactions are grouped by the subsystem or pathway that their identifiers have in BiGG, VMH, KEGG or MetaCyc, so a group may be only a fragment of its pathway.

Ubiquinone and other terpenoid-quinone biosynthesis
1. 2 succinyl 6 hydroxy 2 4 cyclohexadiene 1 carboxylate synthase, EC 2.2.1.9, 2.5.1.64, 4.1.1.71
   2-Oxoglutarate + H+ + Isochorismate -> 2-Succinyl-6-hydroxy-2,4-cyclohexadiene-1-carboxylate + CO2 + Pyruvate  (cytosol)
   Genes: WP_073570680.1

PHAs Metabolism
1. 3 Hydroxyacyl ACPCoA Transacylase
   (R)-3-Hydroxyhexanoyl-[acyl-carrier protein] + CoA <-> Acyl carrier protein + (R)-Hydroxyhexanoyl-CoA  (cytosol)
2. 3R  3 Hydroxyacyl CoANADP oxidoreductase, EC 1.1.1.36
   3-Oxohexanoyl-CoA + H+ + NADPH <-> NADP+ + (R)-Hydroxyhexanoyl-CoA  (cytosol)
   Genes: WP_073571087.1

Urea cycle and metabolism of amino groups
1. 4-Aminobutyraldehyde:NAD+ oxidoreductase, EC 1.2.1.3
   4-Aminobutanal + H2O + NADP+ -> 4-Aminobutanoate + 2 H+ + NADPH  (cytosol)
   Genes: WP_073572186.1

Propanoate metabolism
1. Acetyl-CoA synthase (propionate), EC 6.2.1.17
   ATP + CoA + Propionate (n-C3:0) -> AMP + Propanoyl-CoA + Diphosphate  (cytosol)
   Genes: WP_073571603.1
2. Propionyl-CoA carboxylase, EC 6.4.1.3
   ATP + Bicarbonate + Propanoyl-CoA -> ADP + H+ + (S)-Methylmalonyl-CoA + Phosphate  (cytosol)
   Genes: WP_073572845.1

Nucleotides and nucleic acids
1. Deoxycytidine kinase, EC 2.7.1.145, 2.7.1.213, 2.7.1.74
   ATP + Deoxycytidine -> ADP + DCMP + H+  (cytosol)
   Genes: WP_073570364.1
2. Uricase, EC 1.7.3.3
   2 H2O + O2 + Urate -> Allantoin + CO2 + Hydrogen peroxide  (cytosol)

Nucleotides
1. Adenylate kinase (d form)
   DAMP + DATP <-> 2 DADP  (cytosol)
   Genes: WP_073573189.1
2. Sulfate adenylyltransferase, EC 2.7.7.4
   ATP + H+ + Sulfate -> Adenosine 5'-phosphosulfate + Diphosphate  (cytosol)
   Genes: WP_073569747.1 and WP_073570782.1

IMP Biosynthesis
1. Phosphoribosylaminoimidazole carboxylase, EC 4.1.1.21
   5-amino-1-(5-phospho-D-ribosyl)imidazole + CO2 <-> 5-amino-1-(5-phospho-D-ribosyl)imidazole-4-carboxylate + H+  (cytosol)
   Genes: WP_073571679.1 and WP_073571680.1

Stickland Reaction
1. D-alanine transaminase, EC 2.6.1.21
   2-Oxoglutarate + D-Alanine <-> D-Glutamate + Pyruvate  (cytosol)
   Genes: WP_073573615.1

Glycerolipid metabolism
1. Alcohol dehydrogenase  glycerol  NADP, EC 1.1.1.72
   D-Glyceraldehyde + H+ + NADPH -> Glycerol + NADP+  (cytosol)
   Genes: WP_073570300.1 or WP_073570751.1
2. D-Glyceraldehyde dehydrogenase, EC 1.2.1.3
   D-Glyceraldehyde + H2O + NAD+ -> (R)-Glycerate + 2 H+ + NADH  (cytosol)
   Genes: WP_073571746.1 or WP_073572186.1

Redox Metabolism
1. Peroxidase (multiple substrates), EC 1.11.1.7
   Hydrogen peroxide + Methanol -> Formaldehyde + 2 H2O  (cytosol)
   Genes: WP_073572339.1
2. Aldehyde dehydrogenase  formaldehyde  NAD, EC 1.2.1.46
   Formaldehyde + H2O + NAD+ -> Formate + 2 H+ + NADH  (cytosol)
   Genes: WP_073571746.1

Phenylalanine, tyrosine and tryptophan biosynthesis
1. Anthranilate synthase 2, EC 4.1.3.27
   Chorismate + Ammonium -> Anthranilate + H+ + H2O + Pyruvate  (cytosol)
   Genes: WP_073573352.1 and WP_073573353.1

Urea cycle/amino group metabolism
1. Arginase, EC 3.5.3.1
   L-Arginine + H2O -> Ornithine + Urea  (cytosol)
   Genes: WP_073570020.1

Glycine, serine and threonine metabolism
1. Betaine-aldehyde dehydrogenase, EC 1.2.1.8
   Betaine aldehyde + H2O + NAD+ -> Glycine betaine + 2 H+ + NADH  (cytosol)
   Genes: WP_073571734.1
2. Glycine-cleavage complex, EC 1.4.4.2
   Glycine + H+ + Lipoylprotein -> CO2 + S Aminomethyldihydrolipoylprotein  (cytosol)

Alternate Carbon and Nitrogen source, Amines and Polyamines Metabolism
1. Betaine-aldehyde dehydrogenase, EC 1.2.1.8
   Betaine aldehyde + H2O + NADP+ -> Glycine betaine + 2 H+ + NADPH  (cytosol)
   Genes: WP_073571734.1
2. CHOLINE-SULFATASE-RXN, EC 3.1.6.6
   H2O + Choline sulfate -> Choline + H+ + Sulfate  (cytosol)
   Genes: WP_073572146.1

Cellulose Metabolism
1. Cellobiose phosphorylase, EC 2.4.1.20
   Phosphate + Cellobiose <-> D-Glucose 1-phosphate + D-Glucose  (cytosol)
2. Endoglucanase (beta-1,4 glc) (extracellular)
   124 H2O + Celluose (n=500 repeating units, beta-1,4 glc) -> 125 Cellulose (n=4 repeating units)  (extracellular space)
   Genes: WP_073571709.1

Transport, ABC system
1. Choline sulfate ABC transporter
   ATP [cytosol] + H2O [cytosol] + Choline sulfate [periplasm] -> ADP [cytosol] + H+ [cytosol] + Phosphate [cytosol] + Choline sulfate [cytosol]

Purine metabolism
1. Deoxyadenosine kinase, EC 2.7.1.76
   ATP + Deoxyadenosine -> ADP + DAMP + H+  (cytosol)
   Genes: WP_073570364.1

Lysine biosynthesis
1. Dihydrodipicolinate reductase (NADH) reversible, EC 1.3.1.26
   2,3-Dihydrodipicolinate + H+ + NADH <-> NAD+ + 2,3,4,5-Tetrahydrodipicolinate  (cytosol)
   Genes: WP_073573450.1

UTP/CTP de novo Synthesis
1. DHORD3, EC 1.3.3.1
   (S)-Dihydroorotate + Menaquinone 6 <-> Orotate + Menaquinol 6  (cytosol)
   Genes: WP_073572605.1

Tetrahydrobiopterin
1. 6,7-dihydropteridine reductase, EC 1.5.1.34
   H+ + NADH + 6,7-Dihydrobiopterin -> NAD+ + Tetrahydrobiopterin  (cytosol)
   Genes: WP_073573149.1

Polyprenyl Metabolism
1. Decaprenyl synthase, EC 2.5.1.91
   Farnesyl diphosphate + 7 Isopentenyl diphosphate -> 7 Diphosphate + All trans Decaprenyl diphosphate  (cytosol)
   Genes: WP_073572516.1
2. Undecaprenyl-diphosphate synthase
   Isopentenyl diphosphate + All trans Decaprenyl diphosphate -> Diphosphate + Undecaprenyl diphosphate  (cytosol)
   Genes: WP_073572516.1

Fatty acid synthesis
1. Fatty acid biosynthesis (n-C20:0)
   3 H+ + Malonyl-[acyl-carrier protein] + 2 NADPH + Octadecanoyl-ACP (n-C18:0ACP) -> Acyl carrier protein + CO2 + H2O + 2 NADP+ + Eicosanoyl-ACP (n-C20:0)  (cytosol)

Methane metabolism
1. Formate dehydrogenase, EC 1.2.1.2
   Formate + NAD+ -> CO2 + NADH  (cytosol)
   Genes: WP_073572668.1 and WP_073572669.1

Phosphate and sulfur
1. FMN dependent monooxygenase  hexanesulfonate
   O2 + Flavin mononucleotide reduced + Hexanesulfonate -> FMN + H+ + H2O + Sulfite + Hexanal  (cytosol)

Membrane bioenergetics
1. FMN reductase  NADPH dependent
   FMN + H+ + NADPH -> NADP+ + Flavin mononucleotide reduced  (cytosol)

Photosynthesis
1. Ferredoxin---NADP+ reductase, EC 1.18.1.2
   H+ + NADP+ + 2 Reduced ferredoxin <-> NADPH + 2 Oxidized ferredoxin  (cytosol)

Glycolysis
1. GADktpp, EC 1.1.99.3
   FAD [cytosol] + D-Gluconate [periplasm] <-> FADH2 [cytosol] + 2-Dehydro-D-gluconate [periplasm]
   Genes: WP_073570904.1 and WP_073573337.1

One carbon pool by folate
1. Glycine cleavage complex, EC 2.1.2.10
   5,6,7,8-Tetrahydrofolate + S Aminomethyldihydrolipoylprotein -> 5,10-Methylenetetrahydrofolate + Ammonium + Dihydrolipolprotein  (cytosol)
   Genes: WP_073570702.1 or (WP_073570702.1 and WP_073572027.1)

Putative Transporters
1. 4-aminobutyrate/glutamate antiport
   4-Aminobutanoate [cytosol] + L-Glutamate [extracellular space] <-> L-Glutamate [cytosol] + 4-Aminobutanoate [extracellular space]

Glutathione metabolism
1. Glutathione peridoxase, EC 1.11.1.9
   2 Reduced glutathione + Hydrogen peroxide -> Oxidized glutathione + 2 H2O  (cytosol)
   Genes: WP_073570018.1 or WP_073572285.1
2. 5-Oxoproline amidohydrolase (ATP-hydrolysing) (ir), EC 3.5.2.9
   ATP + 2 H2O + 5-Oxoproline -> ADP + L-Glutamate + H+ + Phosphate  (cytosol)

Butanoate metabolism
1. HCO3 equilibration reaction, EC 4.2.1.1
   CO2 + H2O <-> H+ + Bicarbonate  (cytosol)
   Genes: WP_073570236.1 or WP_073570237.1 (can also be spontaneous)

Citrate cycle (TCA cycle)
1. Isocitrate dehydrogenase (NAD), EC 1.1.1.41
   Isocitrate + NAD+ <-> 2-Oxoglutarate + CO2 + NADH  (cytosol)
   Genes: WP_073572016.1

Respiratory chain
1. LDH D1
   D-Lactate + Menaquinone 6 -> Pyruvate + Menaquinol 6  (cytosol)
   Genes: WP_073570688.1

Laminarine Metabolism
1. Laminarinase (extracellular)
   14 H2O + Laminarin (n=30 repeat units, beta -1,3 glc) -> 15 Laminaribiose  (extracellular space)
   Genes: WP_073570901.1

Terpenoid backbone biosynthesis
1. 2C-methyl-D-erythritol 2,4 cyclodiphosphate dehydratase
   2-C-methyl-D-erythritol 2,4-cyclodiphosphate + NADPH -> 1-hydroxy-2-methyl-2-(E)-butenyl 4-diphosphate + H2O + NADP+  (cytosol)
   Genes: WP_073573560.1

1 2 Propanediol Catabolism
1. Methylmalonate-semialdehyde dehydrogenase (propanol), EC 1.2.1.87
   CoA + NAD+ + Propanal <-> H+ + NADH + Propanoyl-CoA  (cytosol)

Nicotinate and nicotinamide metabolism
1. NAPRTase, EC 2.4.2.11
   H+ + Nicotinate + 5-Phospho-alpha-D-ribose 1-diphosphate -> Nicotinate D-ribonucleotide + Diphosphate  (cytosol)
   Genes: WP_073569842.1

Other
1. Ammomnium proton dissociation
   H+ + Ammonia <-> Ammonium  (cytosol)
   Genes: none (spontaneous)

Biomass and maintenance functions
1. Nucleoside-triphosphatase (ATP), EC 3.6.4.9
   ATP + H2O -> ADP + H+ + Phosphate  (cytosol)
   Genes: WP_073570951.1 or WP_073572055.1 or WP_073572411.1
2. ATP maintenance requirement, EC 3.6.1.15, 3.6.1.3, 3.6.1.5
   ATP + H2O -> ADP + H+ + Phosphate  (cytosol)
   Genes: none (spontaneous)

Nitrite metabolism
1. NTRARz
   Nitrate + Reduced thioredoxin -> H2O + Nitrite + Oxidized thioredoxin  (cytosol)
   Genes: WP_073572524.1

Aromatic Acid Breakdown
1. Phenylacetic acid transport via outer membrane porin
   Phenylacetic acid [extracellular space] <-> Phenylacetic acid [periplasm]
   Genes: WP_073571346.1

Gluconeogenesis
1. Pyruvate dehydrogenase (lipoamide), EC 1.2.4.1
   H+ + Pyruvate + Lipoamide -> CO2 + S-Acetyldihydrolipoamide  (cytosol)
   Genes: WP_073570890.1
2. Pyruvate dehydrogenase (dihydrolipoamide) reversible, EC 2.3.1.12
   CoA + S-Acetyldihydrolipoamide <-> Acetyl-CoA + Dihydrolipoamide  (cytosol)

Homogentisate Pathway
1. L-Phenylalanine,tetrahydrobiopterin:oxygen oxidoreductase (4-hydroxylating) Phenylalanine, tyrosine and tryptophan biosynthesis EC:1.14.16.1
   O2 + L-Phenylalanine + Tetrahydrobiopterin -> H2O + L-Tyrosine + 6,7-Dihydrobiopterin  (cytosol)
   Genes: WP_073573497.1

Respiration
1. Polyphosphate kinase
   ATP + Diphosphate -> ADP + Inorganic triphosphate  (cytosol)
   Genes: WP_073569816.1 or WP_073570525.1
2. Polyphosphate kinase
   ATP + Phosphate -> ADP + Diphosphate  (cytosol)
   Genes: WP_073569816.1 or WP_073570525.1

Vitamin B6 metabolism
1. Pyridoxine oxidase, EC 1.4.3.5
   O2 + Pyridoxine -> Hydrogen peroxide + Pyridoxal  (cytosol)
   Genes: WP_073570161.1 or WP_073572478.1

Pyridoxine Metabolism
1. Pyridoxal oxidase, EC 1.4.3.5
   2 Hydrogen peroxide + Pyridoxamine -> 2 H2O + Ammonium + 0.5 O2 + Pyridoxal  (cytosol)
   Genes: WP_073570161.1

Alternate Carbon source
1. Raffinose hydrolase, EC 3.2.1.26
   H2O + Raffinose -> D-Fructose + Melibiose  (periplasm)

Fructose and mannose metabolism
1. L-rhamnose transport via proton symport
   H+ [extracellular space] + L-Rhamnose [extracellular space] -> H+ [cytosol] + L-Rhamnose [cytosol]
2. D sorbitol dehydrogenase  D fructose producing, EC 1.1.1.15
   NAD+ + D-Sorbitol -> D-Fructose + H+ + NADH  (cytosol)
   Genes: WP_073572591.1

Secondary transporters
1. D sorbitol transport in via proton symport
   H+ [extracellular space] + D-Sorbitol [extracellular space] -> H+ [cytosol] + D-Sorbitol [cytosol]

Alanine, aspartate and glutamate metabolism
1. Serine-pyruvate aminotransferase, EC 2.6.1.51
   Pyruvate + L-Serine <-> L-Alanine + Hydroxypyruvate  (cytosol)

Aromatic Compound degradation
1. Succinyl:benzoate CoA transferase
   4 H+ + Succinyl-CoA + Benzoate <-> Succinate + Benzoyl-CoA  (cytosol)
   Genes: WP_073569996.1
2. Succinyl:4-hydroxybenzoate CoA transferase
   4-Hydroxybenzoate + Succinyl-CoA <-> Succinate + 4 hydroxybenoyl CoA  (cytosol)
   Genes: WP_073569996.1

SUCC transport
1. Succinate transport via ABC system
   ATP [cytosol] + H2O [cytosol] + Succinate [extracellular space] -> ADP [cytosol] + H+ [cytosol] + Phosphate [cytosol] + Succinate [cytosol]
   Genes: WP_073573294.1

Lipopolysaccharide biosynthesis
1. DTDP-4-dehydrorhamnose reductase, EC 1.1.1.133
   DTDP-L-rhamnose + NADP+ <-> DTDP-4-dehydro-6-deoxy-L-mannose + H+ + NADPH  (cytosol)

Cofactor and Prosthetic Group Metabolism
1. Hydrogen peroxide reductase (thioredoxin), EC 1.11.1.16
   Hydrogen peroxide + Reduced thioredoxin -> 2 H2O + Oxidized thioredoxin  (cytosol)
   Genes: (WP_073570548.1 and WP_073572212.1) or (WP_073570548.1 and WP_073573212.1)

Thiamine metabolism
1. Thiaminase, EC 3.5.99.2
   H2O + Thiamin -> 4-Amino-5-hydroxymethyl-2-methylpyrimidine + 4-Methyl-5-(2-hydroxyethyl)-thiazole + H+  (cytosol)

Tryptophan metabolism
1. Tryptophan transaminase, EC 2.6.1.27
   2-Oxoglutarate + L-Tryptophan <-> L-Glutamate + Indolepyruvate  (cytosol)
   Genes: WP_073573277.1

Aminosugar metabolism
1. UDP-N-acetyl-D-glucosamine 2-epimerase (Hydrolysis), EC 5.1.3.7
   H2O + UDP-N-acetyl-D-glucosamine -> N-Acetyl-D-mannosamine + H+ + UDP  (cytosol)
   Genes: WP_073573087.1